Organism: Zea mays NC350
Source: MaizeGDB_E2P2_NC350 E2P2 pathway table (computationally predicted pathway/genome database)

Steps:
1. a long-chain fatty acid + coenzyme A + ATP => a long-chain fatty acyl-CoA + diphosphate + AMP (EC 6.2.1.3)
   enzyme: long-chain-fatty-acid--CoA ligase, encoded by Zm00036ab085560, Zm00036ab096670, Zm00036ab121940, Zm00036ab156300, Zm00036ab160760, Zm00036ab160910, Zm00036ab162220, Zm00036ab201660, Zm00036ab202140, Zm00036ab206270, Zm00036ab207340, Zm00036ab376550, Zm00036ab387570, Zm00036ab416530, Zm00036ab420100, Zm00036ab424040, Zm00036ab429730, Zm00036ab446580

Genes (18): Zm00036ab085560, Zm00036ab096670, Zm00036ab121940, Zm00036ab156300, Zm00036ab160760, Zm00036ab160910, Zm00036ab162220, Zm00036ab201660, Zm00036ab202140, Zm00036ab206270, Zm00036ab207340, Zm00036ab376550, Zm00036ab387570, Zm00036ab416530, Zm00036ab420100, Zm00036ab424040, Zm00036ab429730, Zm00036ab446580

Pathway name: long-chain fatty acid activation

Identifier: PWY-5143
Synonyms: long-chain acyl-CoA synthetase pathway
Pathway class: Metabolite Activation; Fatty Acid and Lipid Biosynthesis
Evidence in the reference record: experimental

Summary (from the reference record of this pathway):
Acyl-CoA synthetases (ACS) are important in intracellular movements of fatty acids. Intracellular membranes are generally barriers of acyl-CoAs, thus fatty acid transport involves the generation of free fatty acids and subsequent activation to acyl-CoAs after crossing the membrane. Acyl-CoAs are substrates for the biosynthesis of seed storage lipids, membrane lipids, wax, cutin and suberin. In plant cells, ACS activity has been detected in plastids, oil bodies, peroxisomes, mitochondria, and the ER. The Arabidopsis genome has nine functional genes encoding acyl-CoA synthetase[PMID 12177484]. Genetic and biochemical evidence have sorted physiological roles for some of them. The plastidial LACS9 contributes to the activation of de novo synthesized fatty acids during their exporting from the chloroplast[PMID 12177483]. LACS6 and LACS7 are peroxisome-localized and are involved in fatty acids beta-oxidation (fatty acid β-oxidation II (peroxisome)) in the peroxisome[PMID 12366803]. LACS2 is required for cutin biosynthesis (cutin biosynthesis). LACS2 was shown to activate the cutin monomer 16-hydroxypalmitate[PMID 14973169]. The resulted 16-hydroxypalmitoyl-CoA is a substrate for the second hydroxylation to yield another cutin monomer 10,16-dihydroxypalmitate.
